L-isoleucine biosynthesis in Agromyces badenianii

Class: Amino-acid biosynthesis. Proteins placed by automatic annotation (unreviewed entries).

Sub-pathway: 2-oxobutanoate from L-threonine
Step 1 of 1: threonine ammonia-lyase (EC 4.3.1.19). Genes: DCE93_03820 (A0A2S0WU82)
  L-threonine = 2-oxobutanoate + NH4(+) [RHEA:22108]

Sub-pathway: L-isoleucine from 2-oxobutanoate
Step 1 of 4: acetolactate synthase (EC 2.2.1.6). Genes: DCE93_09270 (A0A2S0WWV0), DCE93_09275 (A0A2S0WX04)
  2 pyruvate + H(+) = (2S)-2-acetolactate + CO2 [RHEA:25249]
Step 2 of 4: ketol-acid reductoisomerase (NADP(+)) (EC 1.1.1.86); ketol-acid reductoisomerase [NAD(P)(+)] (EC 1.1.1.383). Genes: ilvC (DCE93_09265, A0A2S0WWW2)
  (2R)-2,3-dihydroxy-3-methylbutanoate + NADP(+) = (2S)-2-acetolactate + NADPH + H(+) [RHEA:22068]
  (2R,3R)-2,3-dihydroxy-3-methylpentanoate + NADP(+) = (S)-2-ethyl-2-hydroxy-3-oxobutanoate + NADPH + H(+) [RHEA:13493]
Step 3 of 4: dihydroxy-acid dehydratase (EC 4.2.1.9). Genes: ilvD (DCE93_09280, A0A2S0WWV9)
  (2R,3R)-2,3-dihydroxy-3-methylpentanoate = (S)-3-methyl-2-oxopentanoate + H2O [RHEA:27694]
  (2R)-2,3-dihydroxy-3-methylbutanoate = 3-methyl-2-oxobutanoate + H2O [RHEA:24809]
Step 4 of 4: branched-chain-amino-acid transaminase (EC 2.6.1.42). Genes: DCE93_09220 (A0A2S0WWU6)
  L-isoleucine + 2-oxoglutarate = (S)-3-methyl-2-oxopentanoate + L-glutamate [RHEA:24801]
  L-leucine + 2-oxoglutarate = 4-methyl-2-oxopentanoate + L-glutamate [RHEA:18321]
  L-valine + 2-oxoglutarate = 3-methyl-2-oxobutanoate + L-glutamate [RHEA:24813]
